A KEGG organism pathway
Organism: Chromohalobacter israelensis (Prokaryotes > Bacteria > other Gammaproteobacteria > Chromohalobacter)
Derived from the reference map by orthology, which does not show that the pathway is active here.

## Reaction sequence 1
1) 5-Phospho-alpha-D-ribose 1-diphosphate <=> 1-(5-Phospho-D-ribosyl)-ATP. 1-(5-Phospho-D-ribosyl)-ATP + Diphosphate <=> ATP + 5-Phospho-alpha-D-ribose 1-diphosphate (R01071, EC 2.4.2.17). Catalysed by ATP phosphoribosyltransferase: Csal_2213; ATP phosphoribosyltransferase regulatory subunit: Csal_1281.
2) 1-(5-Phospho-D-ribosyl)-ATP => Phosphoribosyl-AMP. 1-(5-Phospho-D-ribosyl)-ATP + H2O <=> Phosphoribosyl-AMP + Diphosphate (R04035, EC 3.6.1.31). Catalysed by phosphoribosyl-ATP pyrophosphohydrolase: Csal_0594.
3) Phosphoribosyl-AMP => 5-(5-Phospho-D-ribosylaminoformimino)-1-(5-phosphoribosyl)-imidazole-4-carboxamide. Phosphoribosyl-AMP + H2O <=> 5-(5-Phospho-D-ribosylaminoformimino)-1-(5-phosphoribosyl)-imidazole-4-carboxamide (R04037, EC 3.5.4.19). Catalysed by phosphoribosyl-AMP cyclohydrolase: Csal_1883.
4) 5-(5-Phospho-D-ribosylaminoformimino)-1-(5-phosphoribosyl)-imidazole-4-carboxamide <=> N-(5'-Phospho-D-1'-ribulosylformimino)-5-amino-1-(5''-phospho-D-ribosyl)-4-imidazolecarboxamide (R04640, EC 5.3.1.16). Catalysed by phosphoribosylformimino-5-aminoimidazole carboxamide ribotide isomerase: Csal_0517.
5) N-(5'-Phospho-D-1'-ribulosylformimino)-5-amino-1-(5''-phospho-D-ribosyl)-4-imidazolecarboxamide => D-erythro-1-(Imidazol-4-yl)glycerol 3-phosphate. N-(5'-Phospho-D-1'-ribulosylformimino)-5-amino-1-(5''-phospho-D-ribosyl)-4-imidazolecarboxamide + L-Glutamine <=> D-erythro-1-(Imidazol-4-yl)glycerol 3-phosphate + 1-(5'-Phosphoribosyl)-5-amino-4-imidazolecarboxamide + L-Glutamate (R04558, EC 4.3.2.10). Catalysed by imidazole glycerol-phosphate synthase subunit HisF: Csal_0516; imidazole glycerol-phosphate synthase subunit HisH: Csal_0518.
6) D-erythro-1-(Imidazol-4-yl)glycerol 3-phosphate => 3-(Imidazol-4-yl)-2-oxopropyl phosphate. D-erythro-1-(Imidazol-4-yl)glycerol 3-phosphate <=> 3-(Imidazol-4-yl)-2-oxopropyl phosphate + H2O (R03457, EC 4.2.1.19). Catalysed by imidazoleglycerol-phosphate dehydratase: Csal_0519.
7) 3-(Imidazol-4-yl)-2-oxopropyl phosphate <=> L-Histidinol phosphate. L-Histidinol phosphate + 2-Oxoglutarate <=> 3-(Imidazol-4-yl)-2-oxopropyl phosphate + L-Glutamate (R03243, EC 2.6.1.9). Catalysed by histidinol-phosphate aminotransferase: Csal_0507, Csal_3157.
8) L-Histidinol phosphate => L-Histidinol. L-Histidinol phosphate + H2O <=> L-Histidinol + Orthophosphate (R03013, EC 3.1.3.15). Catalysed by histidinol-phosphatase: Csal_2578.
9) L-Histidinol => L-Histidinal. L-Histidinol + NAD+ <=> L-Histidinal + NADH + H+ (R03012, EC 1.1.1.23). Catalysed by histidinol dehydrogenase: Csal_2212.
10) L-Histidinal => L-Histidine. L-Histidinal + H2O + NAD+ <=> L-Histidine + NADH + H+ (R01163, EC 1.1.1.23). Catalysed by histidinol dehydrogenase: Csal_2212.

## Further reactions
L-Glutamate + L-Cysteine => gamma-L-Glutamyl-L-cysteine. ATP + L-Glutamate + L-Cysteine <=> ADP + Orthophosphate + gamma-L-Glutamyl-L-cysteine (R00894, EC 6.3.2.2). Catalysed by glutamate---cysteine ligase: Csal_2654.
Imidazole-4-acetaldehyde => Imidazole-4-acetate. Imidazole-4-acetaldehyde + NAD+ + H2O <=> Imidazole-4-acetate + NADH + H+ (R04065, EC 1.2.1.3). Catalysed by aldehyde dehydrogenase (NAD+): Csal_1706.

Name of this pathway: Histidine metabolism - Chromohalobacter israelensis
KEGG pathway csa00340
Class: Metabolism > Amino acid metabolism

## Modules complete in this genome
Histidine biosynthesis, PRPP => histidine (M00026)
